Glycolysis in Streptomyces capillispiralis

Class: Carbohydrate degradation. Proteins placed by automatic annotation (unreviewed entries).

Sub-pathway: D-glyceraldehyde 3-phosphate and glycerone phosphate from D-glucose
Step 2 of 4: glucose-6-phosphate isomerase (EC 5.3.1.9). Genes: pgi (FHX78_11847, A0A561T9W9), pgi (FHX78_115319, A0A561TMF3)
  alpha-D-glucose 6-phosphate = beta-D-fructose 6-phosphate [RHEA:11816]
Step 3 of 4: diphosphate--fructose-6-phosphate 1-phosphotransferase (EC 2.7.1.90). Genes: pfp (FHX78_115129, A0A561TM31)
  beta-D-fructose 6-phosphate + diphosphate = beta-D-fructose 1,6-bisphosphate + phosphate + H(+) [RHEA:13613]
Step 3 of 4: 6-phosphofructokinase (EC 2.7.1.11). Genes: pfkA (FHX78_112090, A0A561TDH1), pfkA (FHX78_116070, A0A561TPI1)
  beta-D-fructose 6-phosphate + ATP = beta-D-fructose 1,6-bisphosphate + ADP + H(+) [RHEA:16109]
Step 4 of 4: fructose-bisphosphate aldolase (EC 4.1.2.13). Genes: FHX78_113212 (A0A561TGK4)
  beta-D-fructose 1,6-bisphosphate = D-glyceraldehyde 3-phosphate + dihydroxyacetone phosphate [RHEA:14729]

Sub-pathway: D-glyceraldehyde 3-phosphate from glycerone phosphate
Step 1 of 1: triose-phosphate isomerase (EC 5.3.1.1). Genes: FHX78_111327 (A0A561TBE8), tpiA (FHX78_115316, A0A561TMA3)
  D-glyceraldehyde 3-phosphate = dihydroxyacetone phosphate [RHEA:18585]

Sub-pathway: pyruvate from D-glyceraldehyde 3-phosphate
Step 2 of 5: phosphoglycerate kinase (EC 2.7.2.3). Genes: pgk (FHX78_115315, A0A561TML7)
  (2R)-3-phosphoglycerate + ATP = (2R)-3-phospho-glyceroyl phosphate + ADP [RHEA:14801]
Step 3 of 5: phosphoglycerate mutase (2,3-diphosphoglycerate-dependent) (EC 5.4.2.11); phosphoglycerate mutase (2,3-diphosphoglycerate-independent) (EC 5.4.2.12). Genes: FHX78_111078 (A0A561TAJ1), gpmA (FHX78_113714, A0A561THW8)
  (2R)-2-phosphoglycerate = (2R)-3-phosphoglycerate [RHEA:15901]
Step 4 of 5: phosphopyruvate hydratase (EC 4.2.1.11). Genes: eno (FHX78_114019, A0A561TIV3)
  (2R)-2-phosphoglycerate = phosphoenolpyruvate + H2O [RHEA:10164]
Step 5 of 5: pyruvate kinase (EC 2.7.1.40). Genes: FHX78_112093 (A0A561TDG6), FHX78_115239 (A0A561TM24)
  pyruvate + ATP = phosphoenolpyruvate + ADP + H(+) [RHEA:18157]
